# Tryptophan metabolism - Poecilia mexicana (shortfin molly)
KEGG pathway pmei00380
Organism: Poecilia mexicana (shortfin molly) (Eukaryotes > Animals > Fishes > other Teleostei)
Projected from a reference pathway through KEGG orthologs, so not all of it need apply to this organism.
Class: Metabolism > Amino acid metabolism

Tryptophan metabolism, tryptophan => kynurenine => 2-aminomuconate (module M00038, complete in this genome):
1. L-Tryptophan => L-Formylkynurenine. L-Tryptophan + Oxygen <=> L-Formylkynurenine (R00678, EC 1.13.11.11, 1.13.11.52). Catalysed by tryptophan 2,3-dioxygenase: tdo2a (106929538); indoleamine 2,3-dioxygenase: 106914144, ido1 (106932858).
2. L-Formylkynurenine => L-Kynurenine. L-Formylkynurenine + H2O <=> Formate + L-Kynurenine (R01959, EC 3.5.1.9). Catalysed by arylformamidase: afmid (106917536).
3. L-Kynurenine => 3-Hydroxy-L-kynurenine. L-Kynurenine + Oxygen + NADPH + H+ <=> 3-Hydroxy-L-kynurenine + NADP+ + H2O (R01960, EC 1.14.13.9). Catalysed by kynurenine 3-monooxygenase: kmo (106911852).
4. 3-Hydroxy-L-kynurenine => 3-Hydroxyanthranilate. 3-Hydroxy-L-kynurenine + H2O <=> 3-Hydroxyanthranilate + L-Alanine (R02668, EC 3.7.1.3). Catalysed by kynureninase: kynu (106906676).
5. 3-Hydroxyanthranilate => 2-Amino-3-carboxymuconate semialdehyde. 3-Hydroxyanthranilate + Oxygen <=> 2-Amino-3-carboxymuconate semialdehyde (R02665, EC 1.13.11.6). Catalysed by 3-hydroxyanthranilate 3,4-dioxygenase: haao (106930300).
6. 2-Amino-3-carboxymuconate semialdehyde => 2-Aminomuconate semialdehyde. 2-Amino-3-carboxymuconate semialdehyde <=> 2-Aminomuconate semialdehyde + CO2 (R04323, EC 4.1.1.45). Catalysed by aminocarboxymuconate-semialdehyde decarboxylase: acmsd (106903320).
7. 2-Aminomuconate semialdehyde => 2-Aminomuconate. 2-Aminomuconate semialdehyde + NAD+ + H2O <=> 2-Aminomuconate + H+ + NADH (R03889, EC 1.2.1.32). Catalysed by aminomuconate-semialdehyde dehydrogenase: aldh8a1 (106922258).

Melatonin biosynthesis, animals, tryptophan => serotonin => melatonin (module M00037, complete in this genome):
1. L-Tryptophan => 5-Hydroxy-L-tryptophan. Tetrahydrobiopterin + L-Tryptophan + Oxygen <=> 5-Hydroxy-L-tryptophan + Dihydrobiopterin + H2O (R01814, EC 1.14.16.4). Catalysed by tryptophan 5-monooxygenase: tph2 (106905963), 106925763, tph1a (106933112).
2. 5-Hydroxy-L-tryptophan => Serotonin. 5-Hydroxy-L-tryptophan <=> Serotonin + CO2 (R02701, EC 4.1.1.28). Catalysed by aromatic-L-amino-acid/L-tryptophan decarboxylase: ddc (106926236).
3. Serotonin => N-Acetylserotonin. Acetyl-CoA + Serotonin <=> CoA + N-Acetylserotonin (R02911, EC 2.3.1.87). Catalysed by arylalkylamine N-acetyltransferase: aanat2 (106911672), aanat1 (106918968), 106934031, 106934060.
4. N-Acetylserotonin => Melatonin. S-Adenosyl-L-methionine + N-Acetylserotonin <=> S-Adenosyl-L-homocysteine + Melatonin (R03130, EC 2.1.1.4). Catalysed by acetylserotonin O-methyltransferase: asmt (106918884), 106921139, asmt2 (106922542).

Further reactions:
  L-Tryptophan => Tryptamine. L-Tryptophan <=> Tryptamine + CO2 (R00685, EC 4.1.1.105, 4.1.1.28). Catalysed by aromatic-L-amino-acid/L-tryptophan decarboxylase: ddc.
  3-Hydroxyanthranilate => Cinnavalininate. 2 3-Hydroxyanthranilate + 4 Oxygen <=> Cinnavalininate + 2 Superoxide + 2 Hydrogen peroxide + 2 H+ (R02670, EC 1.11.1.6). Catalysed by catalase: cat (106905011).
  Indole-3-acetaldehyde => Indole-3-acetate. Indole-3-acetaldehyde + NAD+ + H2O <=> Indole-3-acetate + NADH + H+ (R02678, EC 1.2.1.3). Catalysed by aldehyde dehydrogenase (NAD+): aldh3a2b (106907007), aldh3a1 (106910168), aldh16a1 (106933118); aldehyde dehydrogenase family 9 member A1: aldh9a1a.1 (106928206), aldh9a1b (106930841); aldehyde dehydrogenase family 7 member A1: aldh7a1 (106930000).
  L-Tryptophan => Indolepyruvate. L-Tryptophan + H2O + Oxygen <=> Indolepyruvate + Ammonia + Hydrogen peroxide (R00677, EC 1.4.3.2). Catalysed by L-amino-acid oxidase: il4i1 (106908903), 106911400, 106926808, 106926809, 106926813, 106926815.
  L-Formylkynurenine => Formylanthranilate. L-Formylkynurenine + H2O <=> Formylanthranilate + L-Alanine (R03936, EC 3.7.1.3). Catalysed by kynureninase: kynu.
  Formylanthranilate => Anthranilate. Formylanthranilate + H2O <=> Formate + Anthranilate (R00988, EC 3.5.1.9). Catalysed by arylformamidase: afmid.
  L-Kynurenine => Anthranilate. L-Kynurenine + H2O <=> Anthranilate + L-Alanine (R00987, EC 3.7.1.3). Catalysed by kynureninase: kynu.
  L-Kynurenine => 4-(2-Aminophenyl)-2,4-dioxobutanoate. L-Kynurenine + 2-Oxoglutarate <=> 4-(2-Aminophenyl)-2,4-dioxobutanoate + L-Glutamate (R01956, EC 2.6.1.7). Catalysed by kynurenine---oxoglutarate transaminase / cysteine-S-conjugate beta-lyase / glutamine---phenylpyruvate transaminase: kyat1 (106910348), ccbl2 (106913425), 106930101; kynurenine/2-aminoadipate aminotransferase: aadat (106917618).
  3-Hydroxy-L-kynurenine => 4-(2-Amino-3-hydroxyphenyl)-2,4-dioxobutanoate. 3-Hydroxy-L-kynurenine + 2-Oxoglutarate <=> 4-(2-Amino-3-hydroxyphenyl)-2,4-dioxobutanoate + L-Glutamate (R04171, EC 2.6.1.7). Catalysed by kynurenine---oxoglutarate transaminase / cysteine-S-conjugate beta-lyase / glutamine---phenylpyruvate transaminase: kyat1, ccbl2, 106930101; kynurenine/2-aminoadipate aminotransferase: aadat.
  3-Hydroxykynurenamine => 4,8-Dihydroxyquinoline. 3-Hydroxykynurenamine + Oxygen <=> 4,8-Dihydroxyquinoline + Ammonia + Hydrogen peroxide (R04907, EC 1.4.3.4). Catalysed by monoamine oxidase: 106925474, maoa (106929274).
  2-Oxoadipate => Glutaryl-CoA. 2-Oxoadipate + CoA + NAD+ <=> Glutaryl-CoA + CO2 + NADH + H+ (R01933, EC 1.2.1.-). Catalysed by dihydrolipoyl dehydrogenase: dld (106925586); 2-oxoglutarate dehydrogenase E2 component (dihydrolipoamide succinyltransferase): dlst (106903771), 106920007; 2-oxoadipate dehydrogenase E1 component: dhtkd1 (106928901).
  Glutaryl-CoA => Crotonoyl-CoA. Glutaryl-CoA + Electron-transferring flavoprotein <=> Crotonoyl-CoA + Reduced electron-transferring flavoprotein + CO2 (R02488, EC 1.3.8.6). Catalysed by glutaryl-CoA dehydrogenase: gcdhb (106931918).
  Crotonoyl-CoA => (S)-3-Hydroxybutanoyl-CoA. (S)-3-Hydroxybutanoyl-CoA <=> Crotonoyl-CoA + H2O (R03026, EC 4.2.1.17). Catalysed by enoyl-CoA hydratase: echs1 (106915144); enoyl-CoA hydratase / 3-hydroxyacyl-CoA dehydrogenase / 3,2-trans-enoyl-CoA isomerase: ehhadh (106933048); enoyl-CoA hydratase / long-chain 3-hydroxyacyl-CoA dehydrogenase: hadhab (106927681).
  (S)-3-Hydroxybutanoyl-CoA => Acetoacetyl-CoA. (S)-3-Hydroxybutanoyl-CoA + NAD+ <=> Acetoacetyl-CoA + NADH + H+ (R01975, EC 1.1.1.35). Catalysed by 3-hydroxyacyl-CoA dehydrogenase: hadh (106930851); enoyl-CoA hydratase / 3-hydroxyacyl-CoA dehydrogenase / 3,2-trans-enoyl-CoA isomerase: ehhadh.
  Acetoacetyl-CoA => Acetyl-CoA. 2 Acetyl-CoA <=> CoA + Acetoacetyl-CoA (R00238, EC 2.3.1.9). Catalysed by acetyl-CoA C-acetyltransferase: acat2 (106920694), acat1 (106926301).
  5-Hydroxy-L-tryptophan => 5-Hydroxy-N-formylkynurenine. 5-Hydroxy-L-tryptophan + Oxygen <=> 5-Hydroxy-N-formylkynurenine (R02702, EC 1.13.11.52). Catalysed by indoleamine 2,3-dioxygenase: 106914144, ido1.
  5-Hydroxy-N-formylkynurenine => 5-Hydroxykynurenine. 5-Hydroxy-N-formylkynurenine + H2O <=> 5-Hydroxykynurenine + Formate (R04911, EC 3.5.1.9). Catalysed by arylformamidase: afmid.
  5-Hydroxykynurenine => 5-Hydroxykynurenamine. 5-Hydroxykynurenamine + CO2 <=> 5-Hydroxykynurenine (R04909, EC 4.1.1.28). Catalysed by aromatic-L-amino-acid/L-tryptophan decarboxylase: ddc.
  5-Hydroxykynurenamine => 4,6-Dihydroxyquinoline. 5-Hydroxykynurenamine + H2O + Oxygen <=> 4,6-Dihydroxyquinoline + Ammonia + Hydrogen peroxide + H2O (R04908, EC 1.4.3.4). Catalysed by monoamine oxidase: 106925474, maoa.
  Serotonin => 5-Hydroxyindoleacetaldehyde. Serotonin + H2O + Oxygen <=> 5-Hydroxyindoleacetaldehyde + Ammonia + Hydrogen peroxide (R02908, EC 1.4.3.4). Catalysed by monoamine oxidase: 106925474, maoa.
  5-Hydroxyindoleacetaldehyde => 5-Hydroxyindoleacetate. 5-Hydroxyindoleacetaldehyde + NAD+ + H2O <=> 5-Hydroxyindoleacetate + H+ + NADH (R04903, EC 1.2.1.3). Catalysed by aldehyde dehydrogenase (NAD+): aldh3a2b, aldh3a1, aldh16a1; aldehyde dehydrogenase family 9 member A1: aldh9a1a.1, aldh9a1b; aldehyde dehydrogenase family 7 member A1: aldh7a1.
  5-Hydroxyindoleacetate => 5-Methoxyindoleacetate. S-Adenosyl-L-methionine + 5-Hydroxyindoleacetate <=> S-Adenosyl-L-homocysteine + 5-Methoxyindoleacetate (R04905, EC 2.1.1.4). Catalysed by acetylserotonin O-methyltransferase: asmt, 106921139, asmt2.
  5-Hydroxyindoleacetaldehyde => 5-Hydroxyindoleacetate. 5-Hydroxyindoleacetaldehyde + Oxygen + H2O <=> 5-Hydroxyindoleacetate + Hydrogen peroxide (R04904, EC 1.2.3.1). Catalysed by aldehyde oxidase: aox6 (106906675).
  Serotonin => Formyl-5-hydroxykynurenamine. Serotonin + Oxygen <=> Formyl-5-hydroxykynurenamine (R02909, EC 1.13.11.52). Catalysed by indoleamine 2,3-dioxygenase: 106914144, ido1.
  Melatonin => Formyl-N-acetyl-5-methoxykynurenamine. Melatonin + Oxygen <=> Formyl-N-acetyl-5-methoxykynurenamine (R03628, EC 1.13.11.52). Catalysed by indoleamine 2,3-dioxygenase: 106914144, ido1.
  Melatonin => 6-Hydroxymelatonin. Melatonin + [Reduced NADPH---hemoprotein reductase] + Oxygen <=> 6-Hydroxymelatonin + [Oxidized NADPH---hemoprotein reductase] + H2O (R03629, EC 1.14.14.1). Catalysed by cytochrome P450 family 1 subfamily B1: cyp1b1 (106920957).
  Tryptamine => Indole-3-acetaldehyde. Tryptamine + H2O + Oxygen <=> Indole-3-acetaldehyde + Ammonia + Hydrogen peroxide (R02173, EC 1.4.3.22, 1.4.3.4). Catalysed by monoamine oxidase: 106925474, maoa; diamine oxidase: aoc1 (106915179).

Compounds on the reference map, across all species:
Acetyl-CoA; L-Tryptophan; Anthranilate; 2-Oxoadipate; L-Kynurenine; Indolepyruvate; Acetoacetyl-CoA; Tryptamine; Indole; Glutaryl-CoA; 3-Hydroxyanthranilate; Indole-3-acetaldehyde; 5-Hydroxy-L-tryptophan; Serotonin; Crotonoyl-CoA; Indole-3-acetate; Indole-3-ethanol; N-Acetylserotonin; 7,8-Dihydroxykynurenate; (S)-3-Hydroxybutanoyl-CoA; 7,8-Dihydro-7,8-dihydroxykynurenate; 4-(2-Aminophenyl)-2,4-dioxobutanoate; Melatonin; 4-Hydroxy-2-quinolinecarboxylic acid; 2-Aminophenol; 2-Aminophenoxazin-3-one; N-Acetylisatin; 2-Aminomuconate; N-Acetylindoxyl; Xanthurenic acid; (Indol-3-yl)acetamide; L-Formylkynurenine; 2,3-Dihydroxyindole; Indole-3-acetaldehyde oxime; 3-Indoleacetonitrile; 3-Hydroxy-L-kynurenine; (Indol-3-yl)glycolaldehyde; gamma-Oxalocrotonate; 2-Formylaminobenzaldehyde; Quinolinate; 2-Aminomuconate semialdehyde; 2-Amino-3-carboxymuconate semialdehyde; 5-Hydroxyindoleacetaldehyde; 5-Hydroxyindoleacetate; 3-Hydroxykynurenamine; 4,8-Dihydroxyquinoline; 5-Hydroxykynurenamine; 4,6-Dihydroxyquinoline; Cinnavalininate; 5-(3'-Carboxy-3'-oxopropenyl)-4,6-dihydroxypicolinate; Formyl-N-acetyl-5-methoxykynurenamine; 6-Hydroxymelatonin; 3-Methylindolepyruvate; 4-(2-Amino-3-hydroxyphenyl)-2,4-dioxobutanoate; 5-Hydroxyindolepyruvate; Formyl-5-hydroxykynurenamine; 5-Hydroxy-N-formylkynurenine; 5-Hydroxykynurenine; 4-(2-Amino-5-hydroxyphenyl)-2,4-dioxobutanoate; Formylanthranilate; 5-(2'-Formylethyl)-4,6-dihydroxypicolinate; 5-(2'-Carboxyethyl)-4,6-dihydroxypicolinate; 5-(3'-Carboxy-3'-oxopropyl)-4,6-dihydroxypicolinate; Indoxyl; 5-Methoxytryptamine; 5-Methoxyindoleacetate; 6-Hydroxykynurenate; 8-Methoxykynurenate; 3-Methoxyanthranilate; 5-Hydroxyindoleacetylglycine; 3-Methyldioxyindole; 2-Formaminobenzoylacetate; Glucobrassicin; N-Methylserotonin; N-Methyltryptamine; Skatole; Picolinic acid; Indolylmethylthiohydroximate; Indolylmethyl-desulfoglucosinolate; S-(Indolylmethylthiohydroximoyl)-L-cysteine; N-Hydroxyl-tryptamine; (R)-(Indol-3-yl)lactate; 2-Oxoindole-3-acetate; Didemethylasterriquinone D

Modules complete in this genome:
  Melatonin biosynthesis, animals, tryptophan => serotonin => melatonin (M00037)
  Tryptophan metabolism, tryptophan => kynurenine => 2-aminomuconate (M00038)
  NAD biosynthesis, tryptophan => quinolinate => NAD (M00912)

Related pathways:
  Glycolysis / Gluconeogenesis; Phenylalanine, tyrosine and tryptophan biosynthesis; Nicotinate and nicotinamide metabolism
